EMBL GEMs Prevotella paludivivens DSM 17968 JCM 13650: Riboflavin metabolism
Organism: Prevotella paludivivens DSM 17968 JCM 13650
3 reactions and 3 genes.
The model file names no subsystems; reactions are grouped by the subsystem or pathway that their identifiers have in BiGG, VMH, KEGG or MetaCyc, so a group may be only a fragment of its pathway.

1. ACP1 FMN, EC 3.1.3.2
   FMN + H2O => Phosphate + Riboflavin  (cytosol)
   Genes: WP_018463215.1

2. GTP cyclohydrolase II
   GTP + 3 H2O => Formate + 2 H+ + Diphosphate + 2 5 Diamino 6 hydroxy 4 5 phosphoribosylamino pyrimidine  (cytosol)
   Genes: WP_018464820.1

3. Diaminohydroxyphosphoribosylaminopyrimidine deaminase
   H+ + H2O + 2 5 Diamino 6 hydroxy 4 5 phosphoribosylamino pyrimidine => 5-Amino-6-(5'-phosphoribosylamino)uracil + Ammonium  (cytosol)
   Genes: WP_018463587.1